Organism: Pseudomonas berkeleyensis. Proteins placed by automatic annotation (unreviewed entries).

Member: pyrroloquinoline-quinone synthase (EC 1.3.3.11). Genes: pqqC (HS968_16180, A0A7G5DIJ5)
  6-(2-amino-2-carboxyethyl)-7,8-dioxo-1,2,3,4,7,8-hexahydroquinoline-2,4-dicarboxylate + 3 O2 = pyrroloquinoline quinone + 2 H2O2 + 2 H2O + H(+) [RHEA:10692]
Member: PqqA peptide cyclase (EC 1.21.98.4). Genes: pqqE (HS968_16170, A0A7G5DIJ3)
  [PQQ precursor protein] + S-adenosyl-L-methionine = E-Y cross-linked-[PQQ precursor protein] + 5'-deoxyadenosine + L-methionine + H(+) [RHEA:56836]
Other members. Genes: pqqD (HS968_16175, A0A7G5DIJ4), pqqB (HS968_16185, A0A7G5DIJ6), pqqF (HS968_10810, A0A7G5DUT6), pqqA (HS968_16190, A0A7G5DWE1)

Pathway: pyrroloquinoline quinone biosynthesis (cofactor biosynthesis) in Pseudomonas berkeleyensis.
